Lipid A biosynthesis in Gleimia hominis UMB0859

Genome GCF_002871945.2 (Actinomycetota); 1 of 9 orthologous groups present.

- LpxP, Palmitoleoyl-ACP: Kdo2-lipid-IV acyltransferase (COG1560; EC 2.3.1.242): CJ187_RS03480 (WP_102215735.1, 297 aa)
  (9Z)-hexadecenoyl-[ACP] + alpha-Kdo-(2->4)-alpha-Kdo-(2->6)-lipid IVA (E. coli) = (9Z)-hexadecenoyl-(Kdo)2-lipid IVA (E. coli) + holo-[ACP]
Not found in this genome: LpxA (COG1043), LpxC (COG0774), LpxD (COG1044), LpxB (COG0763), LpxK (COG1663), KdsA (COG2877), KdsB (COG1212), KdtA (COG1519)
